RNA biosynthesis > DNA-dependent RNA polymerase (Pol) complexes > regulatory subunits > subunit 5
Arabidopsis thaliana, MapMan bin assignment (Mercator4 X4, Ensembl Plants 39)

Identifier: 15.1.6.3
Parent bin: RNA biosynthesis > DNA-dependent RNA polymerase (Pol) complexes > regulatory subunits

Genes assigned to this bin (4):
RPB5D NRPE5 RPB5E RPB5C
